# Carbon fixation in photosynthetic organisms - Methylacidiphilum kamchatkense
KEGG pathway mkc00710
Organism: Methylacidiphilum kamchatkense (Prokaryotes > Bacteria > Verrucomicrobiota > Methylacidiphilum)
The steps and any description are KEGG's general ones. This genome's genes are matched to them by orthology.
Class: Metabolism > Energy metabolism

[Reductive pentose phosphate cycle (Calvin cycle) (module M00165, complete in this genome)]
Step 1: CO2 + D-Ribulose 1,5-bisphosphate => 3-Phospho-D-glycerate. D-Ribulose 1,5-bisphosphate + CO2 + H2O <=> 2 3-Phospho-D-glycerate (R00024, EC 4.1.1.39). Catalysed by ribulose-bisphosphate carboxylase large chain: cbbL (kam1_1255); ribulose-bisphosphate carboxylase small chain: cbbS (kam1_1254).
Step 2: 3-Phospho-D-glycerate => 3-Phospho-D-glyceroyl phosphate. ATP + 3-Phospho-D-glycerate <=> ADP + 3-Phospho-D-glyceroyl phosphate (R01512, EC 2.7.2.3). Catalysed by phosphoglycerate kinase: kam1_1049.
Step 3: 3-Phospho-D-glyceroyl phosphate => D-Glyceraldehyde 3-phosphate. D-Glyceraldehyde 3-phosphate + Orthophosphate + NAD+ <=> 3-Phospho-D-glyceroyl phosphate + NADH + H+ (R01061, EC 1.2.1.12). Catalysed by glyceraldehyde 3-phosphate dehydrogenase (phosphorylating): kam1_1050.
Step 4: D-Glyceraldehyde 3-phosphate <=> Glycerone phosphate (R01015, EC 5.3.1.1). Catalysed by triosephosphate isomerase (TIM): kam1_1048.
Step 5: D-Glyceraldehyde 3-phosphate + Glycerone phosphate => D-Fructose 1,6-bisphosphate. D-Fructose 1,6-bisphosphate <=> Glycerone phosphate + D-Glyceraldehyde 3-phosphate (R01068, EC 4.1.2.13). Catalysed by fructose-bisphosphate aldolase, class II: fbaA2 (kam1_1872).
Step 6: D-Fructose 1,6-bisphosphate => D-Fructose 6-phosphate. D-Fructose 1,6-bisphosphate + H2O <=> D-Fructose 6-phosphate + Orthophosphate (R00762, EC 3.1.3.11). Catalysed by fructose-1,6-bisphosphatase I / sedoheptulose-1,7-bisphosphatase: kam1_1720; fructose-1,6-bisphosphatase II: glpX (kam1_1377).
Step 7: D-Fructose 6-phosphate + D-Glyceraldehyde 3-phosphate <=> D-Erythrose 4-phosphate + D-Xylulose 5-phosphate (R01067, EC 2.2.1.1). Catalysed by transketolase: kam1_1251.
Step 8: D-Erythrose 4-phosphate + Glycerone phosphate => Sedoheptulose 1,7-bisphosphate. Sedoheptulose 1,7-bisphosphate <=> Glycerone phosphate + D-Erythrose 4-phosphate (R01829, EC 4.1.2.13). Catalysed by fructose-bisphosphate aldolase, class II: fbaA2.
Step 9: From the product of step 7: D-Erythrose 4-phosphate + D-Fructose 6-phosphate => Sedoheptulose 7-phosphate + D-Glyceraldehyde 3-phosphate. Sedoheptulose 7-phosphate + D-Glyceraldehyde 3-phosphate <=> D-Erythrose 4-phosphate + D-Fructose 6-phosphate (R08575, EC 2.2.1.2). Catalysed by transaldolase: kam1_1124, kam1_1256.
Step 10: From the product of step 8: Sedoheptulose 1,7-bisphosphate => Sedoheptulose 7-phosphate. Sedoheptulose 1,7-bisphosphate + H2O <=> Sedoheptulose 7-phosphate + Orthophosphate (R01845, EC 3.1.3.11, 3.1.3.37). Catalysed by fructose-1,6-bisphosphatase I / sedoheptulose-1,7-bisphosphatase: kam1_1720.
Step 11: Sedoheptulose 7-phosphate + D-Glyceraldehyde 3-phosphate <=> D-Ribose 5-phosphate + D-Xylulose 5-phosphate (R01641, EC 2.2.1.1). Catalysed by transketolase: kam1_1251.
Step 12: D-Ribose 5-phosphate <=> D-Ribulose 5-phosphate (R01056, EC 5.3.1.6). Catalysed by ribose 5-phosphate isomerase B: rpiB (kam1_1947).
Step 13: From the product of step 11: D-Xylulose 5-phosphate => D-Ribulose 5-phosphate. D-Ribulose 5-phosphate <=> D-Xylulose 5-phosphate (R01529, EC 5.1.3.1). Catalysed by ribulose-phosphate 3-epimerase: kam1_496, kam1_673.
Step 14: D-Ribulose 5-phosphate => D-Ribulose 1,5-bisphosphate. ATP + D-Ribulose 5-phosphate <=> ADP + D-Ribulose 1,5-bisphosphate (R01523, EC 2.7.1.19). Catalysed by phosphoribulokinase: udk (kam1_1252); phosphoribulokinase: prkB (kam1_1719).

[CAM (Crassulacean acid metabolism), dark (module M00168, complete in this genome)]
Step 1: Phosphoenolpyruvate + CO2 => Oxaloacetate. Orthophosphate + Oxaloacetate <=> H2O + Phosphoenolpyruvate + CO2 (R00345, EC 4.1.1.31). Catalysed by phosphoenolpyruvate carboxylase: kam1_1765.
Step 2: Oxaloacetate => (S)-Malate. (S)-Malate + NAD+ <=> Oxaloacetate + NADH + H+ (R00342, EC 1.1.1.37). Catalysed by malate dehydrogenase: kam1_1390.

[Further reactions]
- Oxaloacetate => Phosphoenolpyruvate. ATP + Oxaloacetate <=> ADP + Phosphoenolpyruvate + CO2 (R00341, EC 4.1.1.49). Catalysed by phosphoenolpyruvate carboxykinase (ATP): kam1_920.

[Modules complete in this genome]
- CAM (Crassulacean acid metabolism), dark (M00168)
- Reductive pentose phosphate cycle (Calvin cycle) (M00165)
